L-phenylalanine biosynthesis in Paraprevotella clara YIT 11840

Class: Amino-acid biosynthesis. Proteins placed by automatic annotation (unreviewed entries).

Sub-pathway: phenylpyruvate from prephenate
Step 1 of 1: prephenate dehydratase (EC 4.2.1.51). Genes: HMPREF9441_02704 (G5STJ9)
  prephenate + H(+) = 3-phenylpyruvate + CO2 + H2O [RHEA:21648]
